Organism: Cannabis sativa
Source: PlantRegMap
Method: promoter scan with the factor's binding motif, no further support

Genes with the motif in their promoter (455):
PK00354.1 PK25293.1_135 PK16517.1_7 PK06103.1 PK26006.1_2 PK15834.2_3 PK25293.1_113 PK28186.1_2 PK11654.1 PK00315.1_2 PK00077.1 PK11254.1 PK25293.1_13 PK21085.2_2 PK04936.1 PK03917.4 PK15954.2_3 PK27294.1_3 PK23700.1_2 PK02052.4 PK26219.1 PK13263.1_2 PK25293.1_90 PK00077.1_3 PK18923.1_3
PK25293.1_131 PK25293.1_12 PK02776.2 PK17862.1 PK03630.1 PK01640.1 PK06457.1_2 PK04385.1_3 PK15776.1 PK15285.1 PK25293.1_141 PK11977.1_2 PK08818.1_2 PK17518.1_7 PK25293.1_50 PK25293.1_30 PK03711.1 PK27070.1_251 PK23992.1_2 PK25293.1_82 PK04521.1 PK24502.1 PK02697.1_3 PK20767.2 PK02056.4
PK13095.1 PK19173.3_23 PK29413.1 PK15880.1_2 PK07934.1 PK00098.2_2 PK14836.1 PK02423.1 PK11254.1_2 PK08794.3 PK17417.1_10 PK10708.1_2 PK29441.1 PK25293.1 PK00315.1_3 PK25530.1 PK02329.1_11 PK04385.1_8 PK27341.1_3 PK03819.1 PK03796.2 PK05047.1 PK25293.1_119 PK25293.1_52 PK25293.1_76
PK15026.1_2 PK01409.1 PK25293.1_61 PK03607.1 PK16564.3 PK21085.1 PK25293.1_144 PK19197.1 PK00771.2 PK28830.1 PK05154.1 PK25293.1_122 PK27972.1_2 PK00260.1_169 PK25293.1_83 PK25293.1_38 PK21657.1 PK27630.1 PK12807.1_3 PK25293.1_116 PK23202.1 PK04237.2 PK25293.1_128 PK25293.1_117 PK04750.1
PK04826.1_7 PK23588.1 PK05678.1_3 PK25293.1_18 PK00077.1_2 PK24388.1 PK04826.1_11 PK05752.2_2 PK01877.1 PK07415.1 PK25293.1_14 PK07983.1 PK16060.2_3 PK25293.1_143 PK08842.1 PK04385.1_4 PK26286.1_3 PK03488.1 PK02007.1_8 PK25293.1_74 PK13398.1_2 PK00675.1_2 PK05762.1 PK12197.1 PK25293.1_84
PK03917.4_2 PK25293.1_48 PK25293.1_36 PK25293.1_21 PK19130.1_4 PK25293.1_99 PK00228.5_2 PK25293.1_17 PK25293.1_25 PK25450.1 PK19687.2 PK06087.2_2 PK25293.1_136 PK28195.1_3 PK23949.1_3 PK25293.1_148 PK11801.4 PK15814.1 PK25293.1_22 PK16853.1 PK25293.1_23 PK11191.1 PK25293.1_104 PK25293.1_78 PK06552.1_2
PK08377.1 PK05747.1 PK25293.1_102 PK25293.1_138 PK04385.1_9 PK02958.2_2 PK12433.1_5 PK25293.1_63 PK12807.1 PK25293.1_103 PK00119.1_2 PK09101.2 PK05864.4 PK09349.1_2 PK25293.1_41 PK25293.1_11 PK08117.2_2 PK25293.1_3 PK06849.1 PK04385.1_5 PK25293.1_91 PK25293.1_43 PK07551.3 PK03298.2_2 PK02609.1
PK21355.1 PK07470.1 PK25293.1_16 PK00112.1 PK25252.1 PK11821.1 PK29331.1_3 PK18797.2 PK25293.1_45 PK25293.1_129 PK25293.1_37 PK21657.1_3 PK01559.1 PK10214.1_2 PK25293.1_73 PK29654.1 PK25293.1_53 PK28379.1 PK08463.1 PK04107.1 PK25462.1_2 PK25293.1_115 PK23580.1 PK00590.1_2 PK03528.1_2
PK25293.1_34 PK02987.2_152 PK05303.5 PK21136.1 PK25293.1_6 PK11099.1 PK03796.2_2 PK25293.1_75 PK07425.1 PK22164.1 PK04224.1 PK05507.1 PK23932.1 PK25293.1_87 PK15285.1_2 PK25293.1_121 PK04750.2 PK15026.1 PK25293.1_109 PK21085.1_2 PK19680.1 PK25293.1_2 PK01023.14_56 PK28186.1 PK22272.1
PK25293.1_26 PK15834.1_3 PK25293.1_139 PK25293.1_79 PK27179.1 PK29005.1 PK04385.1_10 PK16517.2_3 PK22109.1_7 PK12176.1 PK16520.1 PK26878.1 PK02484.1 PK18796.1 PK06087.2 PK19437.1 PK27523.1 PK12499.1_3 PK25223.1 PK25293.1_126 PK17912.2_2 PK10872.1 PK25293.1_67 PK12285.1 PK09349.1
PK05678.1_4 PK17726.1 PK05843.3_2 PK05752.2 PK00119.1 PK25293.1_62 PK27972.2 PK06892.2_2 PK05520.1_3 PK25293.1_89 PK27294.1_2 PK20514.1 PK03035.1 PK11801.1 PK08137.1_2 PK12649.1 PK25293.1_47 PK25472.1 PK25293.1_65 PK00529.1 PK19680.1_2 PK25293.1_68 PK25293.1_49 PK18936.2_2 PK02484.1_2
PK12912.4 PK05598.1_2 PK08842.2_2 PK00204.1_3 PK25293.1_24 PK25293.1_29 PK12607.1 PK25293.1_64 PK11591.1 PK23516.1 PK25293.1_132 PK06742.1_2 PK25293.1_127 PK25293.1_94 PK25293.1_32 PK06087.2_3 PK25293.1_112 PK05507.2 PK06892.1_2 PK08753.4 PK20757.1 PK25293.1_40 PK25293.1_46 PK22973.1 PK25293.1_77
PK28477.1_2 PK25293.1_111 PK25293.1_134 PK13398.2_2 PK27972.2_2 PK07754.1 PK25293.1_9 PK16517.2_6 PK25293.1_5 PK11858.1 PK25293.1_33 PK01269.1_2 PK18129.1 PK25293.1_125 PK07408.1_2 PK10505.1 PK25293.1_133 PK25293.1_57 PK25293.1_146 PK27599.1 PK11801.6 PK16819.1 PK25293.1_31 PK07408.1 PK05507.1_2
PK08818.2 PK24148.1_3 PK25293.1_59 PK25293.1_124 PK27294.1_4 PK14110.1_2 PK11801.3 PK28830.1_2 PK03168.2_8 PK13325.1 PK25293.1_105 PK18154.1_3 PK25293.1_92 PK21225.1 PK25293.1_10 PK25293.1_66 PK28477.1 PK25293.1_39 PK25293.1_140 PK01265.1_2 PK15880.1 PK02776.3 PK05507.5 PK25293.1_15 PK25938.1
PK25293.1_96 PK20514.1_2 PK29544.1_2 PK25293.1_55 PK15789.1 PK25293.1_123 PK25293.1_95 PK20767.1_3 PK27070.1_388 PK06457.1 PK16060.2_2 PK27696.1 PK25293.1_118 PK16775.1 PK25293.1_93 PK28884.1 PK06742.1 PK04385.1_2 PK05443.1 PK25293.1_149 PK08794.4 PK25293.1_110 PK18936.2 PK25293.1_107 PK25293.1_108
PK28585.1_3 PK25293.1_70 PK01376.1 PK25293.1_98 PK08323.1 PK25293.1_150 PK08401.1_2 PK25293.1_51 PK25293.1_27 PK18860.1_5 PK13872.1 PK25293.1_145 PK01559.1_2 PK02320.1 PK29544.1 PK11404.3 PK03399.1_3 PK27276.1 PK16901.1 PK17199.1 PK26236.1 PK25293.1_56 PK25293.1_54 PK25293.1_72 PK24000.1_3
PK08031.1_3 PK16893.1 PK00228.4 PK25293.1_4 PK12132.15 PK01269.1_3 PK28092.1_2 PK25462.1 PK16299.1_3 PK25293.1_42 PK25293.1_19 PK25293.1_69 PK25293.1_106 PK25293.1_44 PK04275.1 PK12807.1_2 PK25293.1_71 PK14254.1 PK25293.1_86 PK25293.1_137 PK25293.1_28 PK22272.2 PK25293.1_88 PK05507.5_2 PK14485.1
PK26938.1_2 PK03528.1 PK11977.2 PK18797.1_2 PK02007.1_6 PK25293.1_114 PK25293.1_101 PK25293.1_142 PK25293.1_100 PK21085.2 PK05507.2_2 PK04152.1_3 PK04897.1_3 PK06224.1 PK04385.1_6 PK04897.1_2 PK25293.1_81 PK05443.1_2 PK25293.1_7 PK25293.1_147 PK02987.4_183 PK18996.1 PK01692.11 PK25293.1_60 PK25293.1_120
PK25293.1_85 PK22973.1_2 PK25293.1_130 PK27294.1 PK02697.2_2

Regulon: PK26059.1 targets
